Organism: Glaciibacter superstes SW19, genome GCF_030866825.1 (Actinomycetota); 7 of 7 orthologous groups of one pathway present.

- SsuD, Pyrimidine monooxygenase RutA (COG2141; EC 1.14.99.46): QU604_RS03415 (WP_308467398.1, 286 aa), QU604_RS04315 (WP_308467562.1, 344 aa), QU604_RS06080 (WP_308467916.1, 295 aa), QU604_RS06810 (WP_308468051.1, 299 aa), QU604_RS08430 (WP_308468361.1, 363 aa), QU604_RS09310 (WP_308468525.1, 370 aa), QU604_RS09510 (WP_308468562.1, 438 aa), QU604_RS09795 (WP_308468618.1, 271 aa), QU604_RS09835 (WP_308468625.1, 339 aa), QU604_RS12105 (WP_308464884.1, 297 aa), QU604_RS12920 (WP_308465037.1, 334 aa), QU604_RS15665 (WP_308465548.1, 312 aa), QU604_RS16030 (WP_308465617.1, 288 aa), QU604_RS18445 (WP_308466065.1, 382 aa), QU604_RS19320 (WP_308466222.1, 343 aa), QU604_RS20555 (WP_308466460.1, 342 aa), QU604_RS20750 (WP_308466499.1, 333 aa), QU604_RS20785 (WP_308466506.1, 382 aa), QU604_RS20795 (WP_308466508.1, 293 aa), QU604_RS21130 (WP_308466573.1, 365 aa), QU604_RS21275 (WP_308466602.1, 475 aa)
  (1) uracil + FMNH2 + NADH + O2 = (Z)-3-ureidoacrylate + FMN + NAD(+) + H2O + H(+). (2) thymine + FMNH2 + NADH + O2 = (Z)-2-methylureidoacrylate + FMN + NAD(+) + H2O + H(+)
- PncA, Ureidoacrylate amidohydrolase (COG1335; EC 3.5.1.110): QU604_RS00195 (WP_308466785.1, 245 aa), QU604_RS04415 (WP_308467580.1, 203 aa), QU604_RS04910 (WP_308467675.1, 188 aa), QU604_RS06470 (WP_308467987.1, 196 aa)
  (1) (Z)-3-ureidoacrylate + H2O + H(+) = (Z)-3-aminoacrylate + NH4(+) + CO2. (2) (Z)-2-methylureidoacrylate + H2O + H(+) = (Z)-2-methylaminoacrylate + NH4(+) + CO2
- RidA, Enamine deaminase RidA (COG0251; EC 3.5.99.10): QU604_RS00445 (WP_308466830.1, 132 aa), QU604_RS02580 (WP_308467239.1, 128 aa), QU604_RS05005 (WP_308468847.1, 130 aa), QU604_RS06390 (WP_308467973.1, 164 aa), QU604_RS16465 (WP_308465699.1, 128 aa)
  (1) 2-iminobutanoate + H2O = 2-oxobutanoate + NH4(+). (2) 2-iminopropanoate + H2O = pyruvate + NH4(+)
- NfnB, Malonic semialdehyde reductase (COG0778; EC 1.1.1.298): QU604_RS17515 (WP_308465893.1, 183 aa), QU604_RS20705 (WP_308466490.1, 217 aa)
  3-hydroxypropanoate + NADP(+) = 3-oxopropanoate + NADPH + H(+)
- YdfG, 3-hydroxy acid dehydrogenase (COG4221; 1.1.1.298;EC 1.1.1.381): QU604_RS05460 (WP_308467802.1, 196 aa), QU604_RS07625 (WP_308468205.1, 260 aa), QU604_RS18105 (WP_308466000.1, 260 aa)
  3-hydroxypropanoate + NADP(+) = 3-oxopropanoate + NADPH + H(+); L-allo-threonine + NADP(+) = aminoacetone + CO2 + NADPH
- RutF, NADH-flavin reductase (COG1853; EC 1.5.1.42): QU604_RS02685 (WP_308467259.1, 190 aa), QU604_RS10065 (WP_308468669.1, 171 aa)
  FMNH2 + NAD(+) = FMN + NADH + 2 H(+)
- UraA, Xanthine/uracil permease (COG2233): QU604_RS00190 (WP_308466784.1, 496 aa), QU604_RS06200 (WP_308467937.1, 536 aa)

Pathway or system: Pyrimidine degradation.
